# Cell wall organisation

Organism: Dioscorea dumetorum
Source: MapMan bin assignment (PLAZA 5.0)

Cell wall organisation > cellulose (71):
DDU430G0109, DDU524G0596, DDU855G0016, DDU857G0014, DDU411G0021, DDU059G0438, DDU801G0212, DDU728G0007, DDU323G0041, DDU413G0022, DDU420G0019, DDU739G0169, DDU655G0011, DDU727G0020, DDU512G0055, DDU274G0458, DDU630G0003, DDU444G0136, DDU049G0094, DDU252G0019, DDU524G0133, DDU775G0080, DDU521G0029, DDU270G0004, DDU049G0016,
DDU556G1391, DDU483G0005, DDU498G0018, DDU509G0069, DDU556G0224, DDU506G0019, DDU556G0132, DDU512G0014, DDU824G0010, DDU532G0002, DDU845G0024, DDU689G0327, DDU256G0456, DDU469G0112, DDU556G0089, DDU521G0365, DDU506G0319, DDU791G0016, DDU565G0077, DDU914G0127, DDU526G0033, DDU442G0009, DDU565G0018, DDU241G0013, DDU272G0475,
DDU445G0175, DDU791G0030, DDU886G0018, DDU509G0018, DDU440G0138, DDU257G0006, DDU851G0010, DDU407G0519, DDU776G0039, DDU801G0038, DDU469G0326, DDU677G0001, DDU190G0018, DDU587G0014, DDU693G0779, DDU911G0046, DDU879G0229, DDU693G0258, DDU613G0182, DDU269G0002, DDU739G0520

Cell wall organisation > Casparian strip formation (3):
- DDU879G0315
- DDU506G0179
- DDU892G0007

Cell wall organisation > hemicellulose (183):
DDU722G0005 DDU108G0010 DDU556G0717 DDU721G0010 DDU486G0025 DDU272G0388 DDU049G0513 DDU796G0009 DDU228G0013 DDU565G0427 DDU096G0013 DDU695G0004 DDU635G0011 DDU272G0207 DDU801G0373 DDU237G0019 DDU796G0001 DDU097G0018 DDU693G0265 DDU328G0016 DDU256G0085 DDU328G0008 DDU393G0009 DDU613G0112 DDU506G0007
DDU743G0183 DDU745G0016 DDU521G0137 DDU479G0011 DDU887G0004 DDU914G0176 DDU274G0341 DDU612G0009 DDU246G0012 DDU879G0267 DDU407G0726 DDU222G0002 DDU556G1045 DDU775G0141 DDU236G0007 DDU801G0049 DDU324G0009 DDU274G0250 DDU474G0001 DDU739G0528 DDU347G0005 DDU544G0043 DDU469G0067 DDU273G0025 DDU205G0036
DDU082G0006 DDU613G0535 DDU765G0018 DDU324G0042 DDU222G0009 DDU550G0842 DDU556G1302 DDU739G0332 DDU029G0112 DDU002G0020 DDU556G0538 DDU754G0003 DDU521G0385 DDU851G0002 DDU799G0005 DDU059G0087 DDU116G0004 DDU879G0152 DDU879G0449 DDU501G0026 DDU256G0614 DDU049G0363 DDU344G0008 DDU473G0034 DDU059G0277
DDU556G0156 DDU739G0303 DDU544G0092 DDU331G0011 DDU469G0236 DDU550G0488 DDU734G0008 DDU430G0132 DDU693G0360 DDU496G0023 DDU509G0175 DDU170G0008 DDU261G0022 DDU914G0041 DDU314G0343 DDU660G0005 DDU763G0015 DDU743G0092 DDU855G0034 DDU506G0346 DDU867G0014 DDU544G0035 DDU327G0007 DDU405G0020 DDU311G0016
DDU801G0259 DDU274G0172 DDU550G0814 DDU272G0206 DDU272G0586 DDU314G0463 DDU764G0005 DDU027G0124 DDU784G0037 DDU755G0010 DDU565G0422 DDU496G0007 DDU637G0056 DDU217G0009 DDU445G0113 DDU321G0014 DDU689G0377 DDU556G0831 DDU272G0416 DDU256G0512 DDU613G0206 DDU535G0012 DDU613G0710 DDU502G0020 DDU556G1027
DDU512G0212 DDU347G0004 DDU256G0098 DDU245G0022 DDU888G0019 DDU802G0006 DDU796G0004 DDU779G0003 DDU273G0160 DDU681G0066 DDU693G0519 DDU407G0450 DDU256G0039 DDU879G0572 DDU272G0308 DDU556G0053 DDU765G0010 DDU701G0008 DDU819G0005 DDU113G0007 DDU693G0062 DDU556G0085 DDU240G0003 DDU556G1245 DDU556G1238
DDU845G0020 DDU879G0167 DDU407G0287 DDU407G0340 DDU556G0404 DDU891G0005 DDU526G0111 DDU281G0013 DDU422G0014 DDU344G0013 DDU550G0478 DDU613G0506 DDU739G0513 DDU550G0645 DDU637G0018 DDU521G0038 DDU506G0075 DDU524G0434 DDU106G0002 DDU241G0013 DDU123G0027 DDU059G0371 DDU272G0095 DDU613G0210 DDU802G0002
DDU801G0207 DDU792G0011 DDU745G0007 DDU693G0892 DDU046G0033 DDU256G0518 DDU500G0056 DDU110G0015

Cell wall organisation > pectin (176):
DDU256G0256, DDU602G0045, DDU049G0542, DDU049G0258, DDU215G0013, DDU407G0714, DDU314G0343, DDU801G0463, DDU565G0042, DDU010G0003, DDU009G0066, DDU771G0013, DDU190G0011, DDU477G0167, DDU521G0409, DDU272G0239, DDU051G0006, DDU822G0001, DDU521G0433, DDU550G0332, DDU857G0001, DDU539G0038, DDU245G0010, DDU115G0041, DDU457G0007,
DDU539G0036, DDU624G0040, DDU283G0011, DDU272G0003, DDU235G0017, DDU855G0015, DDU407G0084, DDU241G0014, DDU467G0002, DDU059G0385, DDU246G0009, DDU780G0017, DDU506G0152, DDU256G0385, DDU585G0009, DDU550G0793, DDU748G0023, DDU524G0345, DDU526G0059, DDU550G0209, DDU642G0018, DDU403G0014, DDU500G0315, DDU755G0008, DDU486G0042,
DDU272G0266, DDU556G0308, DDU260G0013, DDU900G0015, DDU897G0012, DDU526G0152, DDU539G0010, DDU786G0007, DDU341G0003, DDU440G0062, DDU550G0056, DDU593G0014, DDU739G0222, DDU245G0015, DDU914G0271, DDU029G0011, DDU440G0019, DDU009G0056, DDU256G0419, DDU059G0027, DDU613G0177, DDU059G0116, DDU388G0003, DDU539G0066, DDU526G0105,
DDU750G0013, DDU027G0150, DDU521G0133, DDU254G0001, DDU876G0011, DDU102G0155, DDU721G0041, DDU751G0008, DDU315G0019, DDU002G0662, DDU431G0013, DDU900G0014, DDU033G0008, DDU272G0115, DDU613G0046, DDU202G0018, DDU027G0138, DDU556G1156, DDU539G0098, DDU171G0025, DDU526G0101, DDU047G0024, DDU169G0003, DDU059G0375, DDU272G0349,
DDU556G0704, DDU506G0002, DDU272G0503, DDU407G0576, DDU314G0125, DDU256G0723, DDU479G0269, DDU500G0203, DDU739G0234, DDU914G0257, DDU228G0013, DDU009G0038, DDU473G0116, DDU176G0003, DDU115G0050, DDU319G0009, DDU440G0097, DDU319G0017, DDU766G0005, DDU479G0002, DDU914G0262, DDU604G0004, DDU272G0176, DDU256G0332, DDU524G0239,
DDU550G0579, DDU274G0076, DDU565G0063, DDU118G0002, DDU642G0019, DDU556G1072, DDU314G0491, DDU550G0335, DDU718G0005, DDU049G0079, DDU196G0012, DDU256G0178, DDU376G0020, DDU002G0449, DDU002G0638, DDU790G0001, DDU479G0017, DDU440G0036, DDU150G0013, DDU693G0003, DDU240G0001, DDU801G0355, DDU059G0090, DDU756G0014, DDU002G0367,
DDU469G0120, DDU293G0004, DDU689G0507, DDU469G0100, DDU637G0104, DDU857G0005, DDU272G0032, DDU524G0426, DDU613G0330, DDU855G0017, DDU274G0147, DDU613G0321, DDU314G0162, DDU642G0008, DDU274G0048, DDU440G0154, DDU479G0052, DDU707G0019, DDU049G0208, DDU440G0168, DDU256G0092, DDU556G0250, DDU693G0539, DDU198G0004, DDU027G0042,
DDU693G0097

Cell wall organisation > cell wall proteins (99):
- DDU049G0217
- DDU469G0307
- DDU051G0016
- DDU312G0009
- DDU066G0011
- DDU376G0033
- DDU386G0003
- DDU619G0017
- DDU479G0136
- DDU693G0409
- DDU324G0019
- DDU890G0011
- DDU256G0476
- DDU059G0144
- DDU273G0443
- DDU509G0331
- DDU049G0347
- DDU272G0198
- DDU361G0017
- DDU272G0575
- DDU153G0020
- DDU386G0006
- DDU509G0127
- DDU618G0012
- DDU693G0890
- DDU059G0243
- DDU082G0008
- DDU066G0010
- DDU152G0033
- DDU238G0005
- DDU149G0011
- DDU321G0008
- DDU273G0038
- DDU500G0110
- DDU221G0007
- DDU693G0658
- DDU884G0010
- DDU049G0389
- DDU002G0001
- DDU801G0045
- DDU882G0010
- DDU743G0256
- DDU693G0880
- DDU775G0170
- DDU643G0082
- DDU509G0197
- DDU066G0033
- DDU274G0608
- DDU469G0447
- DDU550G0099
- DDU059G0366
- DDU436G0013
- DDU151G0010
- DDU879G0201
- DDU550G0032
- DDU746G0008
- DDU394G0040
- DDU272G0181
- DDU274G0431
- DDU049G0006
- DDU890G0015
- DDU253G0020
- DDU709G0018
- DDU430G0162
- DDU314G0482
- DDU283G0021
- DDU500G0333
- DDU469G0040
- DDU205G0002
- DDU565G0096
- DDU183G0004
- DDU550G0601
- DDU882G0004
- DDU695G0009
- DDU241G0019
- DDU550G0296
- DDU521G0371
- DDU506G0072
- DDU376G0024
- DDU693G0590
- DDU157G0013
- DDU407G0579
- DDU174G0034
- DDU775G0083
- DDU888G0107
- DDU815G0014
- DDU061G0007
- DDU521G0061
- DDU240G0014
- DDU273G0111
- DDU518G0006
- DDU273G0174
- DDU743G0194
- DDU550G0753
- DDU151G0027
- DDU613G0279
- DDU237G0023
- DDU274G0313
- DDU643G0137

Cell wall organisation > cell wall hydroxycinnamic acids (3):
DDU521G0154, DDU613G0817, DDU624G0027

Cell wall organisation > lignin (45):
- DDU261G0008
- DDU526G0174
- DDU272G0526
- DDU170G0004
- DDU059G0177
- DDU407G0728
- DDU521G0453
- DDU256G0388
- DDU188G0008
- DDU613G0744
- DDU689G0173
- DDU059G0110
- DDU407G0143
- DDU500G0424
- DDU019G0009
- DDU637G0039
- DDU526G0086
- DDU526G0067
- DDU407G0061
- DDU049G0464
- DDU059G0259
- DDU776G0011
- DDU739G0015
- DDU506G0200
- DDU914G0184
- DDU446G0010
- DDU506G0295
- DDU102G0084
- DDU256G0073
- DDU556G0507
- DDU323G0052
- DDU253G0008
- DDU124G0018
- DDU252G0038
- DDU506G0338
- DDU076G0001
- DDU188G0015
- DDU512G0127
- DDU430G0148
- DDU709G0003
- DDU709G0016
- DDU689G0484
- DDU582G0020
- DDU524G0563
- DDU188G0029

Cell wall organisation > callose (15):
- DDU681G0033
- DDU681G0109
- DDU689G0125
- DDU500G0218
- DDU365G0002
- DDU273G0210
- DDU693G0845
- DDU810G0011
- DDU314G0006
- DDU469G0157
- DDU310G0011
- DDU693G0547
- DDU512G0369
- DDU613G0627
- DDU274G0610

Cell wall organisation > sporopollenin (16):
- DDU512G0005
- DDU611G0013
- DDU607G0021
- DDU139G0023
- DDU550G0237
- DDU252G0004
- DDU272G0389
- DDU606G0055
- DDU149G0010
- DDU506G0357
- DDU685G0005
- DDU743G0250
- DDU801G0461
- DDU565G0016
- DDU324G0050
- DDU550G0630

Cell wall organisation > cutin and suberin (56):
DDU469G0289, DDU314G0284, DDU660G0003, DDU588G0007, DDU752G0007, DDU059G0019, DDU914G0098, DDU914G0205, DDU521G0157, DDU170G0041, DDU256G0610, DDU407G0263, DDU556G0485, DDU886G0005, DDU739G0374, DDU689G0506, DDU556G0165, DDU265G0001, DDU743G0009, DDU613G0591, DDU407G0292, DDU753G0005, DDU616G0019, DDU500G0400, DDU801G0135,
DDU556G0996, DDU002G0250, DDU556G0234, DDU806G0002, DDU413G0023, DDU613G0512, DDU469G0018, DDU638G0003, DDU637G0051, DDU646G0014, DDU049G0579, DDU272G0059, DDU256G0116, DDU556G1268, DDU710G0002, DDU430G0146, DDU613G0716, DDU689G0258, DDU407G0191, DDU704G0005, DDU634G0019, DDU042G0005, DDU323G0055, DDU088G0040, DDU640G0023,
DDU496G0030, DDU508G0007, DDU274G0501, DDU914G0162, DDU411G0025, DDU613G0367

Identifier: 21
Child terms with annotated genes: Cell wall organisation > cellulose (71); Cell wall organisation > Casparian strip formation (3); Cell wall organisation > hemicellulose (183); Cell wall organisation > pectin (176); Cell wall organisation > cell wall proteins (99); Cell wall organisation > cell wall hydroxycinnamic acids (3); Cell wall organisation > lignin (45); Cell wall organisation > callose (15); Cell wall organisation > sporopollenin (16); Cell wall organisation > cutin and suberin (56)
